Pyrimidine metabolism in Bowdeniella massiliensis
Subsystem of 2932264.3 (emmamglass/ProbioticsAndWomensHealth), a genome-scale metabolic model of Bowdeniella massiliensis. It holds 69 reactions and 62 genes.
The model file names no subsystems; reactions are grouped by the subsystem or pathway that their identifiers have in BiGG, VMH, KEGG or MetaCyc, so a group may be only a fragment of its pathway.
Gene identifiers with a prefix, such as lkf:DNL43_07905, appear to be sequence matches in KEGG and can belong to other species.

- UppppU + H2O => UTP + UMP + H+ in the cytosol. P1,P4-Bis(5'-Uridyl)-Tetraphosphate Uridylohydrolase (EC 3.6.1.17), encoded by lkf:DNL43_07905.
- H2O + ATP + L-Glutamine + UTP => CTP + ADP + Phosphate + L-Glutamate + 2 H+ in the cytosol. CTP synthase (EC 6.3.4.2), encoded by hhm:BN341_18130 or gez:FE251_10515.
- ATP + CDP <=> ADP + CTP in the cytosol. ATP:CDP phosphotransferase (EC 2.7.4.6), encoded by sanw:G7063_05905.
- H2O + CTP + H+ <=> NH3 + UTP in the cytosol. CTP aminohydrolase (EC 3.5.4.13), encoded by aos:AXE84_03325.
- ATP + NH3 + UTP => ADP + Phosphate + CTP + 2 H+ in the cytosol. Utp:Ammonia Ligase (Adp-Forming) (EC 6.3.4.2), encoded by hhm:BN341_18130 or gez:FE251_10515.
- UTP + Cytidine <=> UDP + CMP + H+ in the cytosol. UTP:cytidine 5'-phosphotransferase (EC 2.7.1.48), encoded by actt:DDD63_03560 or brr:C1N80_08300.
- UTP + Uridine <=> UDP + H+ + UMP in the cytosol. UTP:uridine 5'-phosphotransferase (EC 2.7.1.48), encoded by actt:DDD63_03560 or brr:C1N80_08300.
- H2O + UMP => Phosphate + Uridine in the cytosol. Rxnqt-4150 (EC 3.1.3.5), encoded by cceu:CBR64_11345 or cgv:CGLAU_01430 or vne:CFK40_00060 or elm:ELI_1167 or bih:BIP78_1623 or cej:GC089_00705 or frn:F1C15_11105.
- Cytidine + H2O + H+ <=> Uridine + NH3 in the cytosol. Cytidine Deaminase (EC 3.5.4.5), encoded by xce:Xcel_0998.
- ITP + Uridine <=> IDP + H+ + UMP in the cytosol. ITP:uridine 5'-phosphotransferase (EC 2.7.1.48), encoded by actt:DDD63_03560 or brr:C1N80_08300.
- ITP + Cytidine <=> CMP + H+ + IDP in the cytosol. ITP:cytidine 5'-phosphotransferase (EC 2.7.1.48), encoded by actt:DDD63_03560 or brr:C1N80_08300.
- Uridine + dUTP <=> H+ + UMP + dUDP in the cytosol. dUTP:uridine 5'-phosphotransferase (EC 2.7.1.48), encoded by actt:DDD63_03560 or brr:C1N80_08300.
- dGTP + Uridine <=> H+ + UMP + dGDP in the cytosol. dGTP:uridine 5'-phosphotransferase (EC 2.7.1.48), encoded by actt:DDD63_03560 or brr:C1N80_08300.
- GTP + Uridine <=> GDP + H+ + UMP in the cytosol. GTP:uridine 5'-phosphotransferase (EC 2.7.1.48), encoded by actt:DDD63_03560 or brr:C1N80_08300.
- Uridine + dCTP <=> H+ + UMP + dCDP in the cytosol. dCTP:uridine 5'-phosphotransferase (EC 2.7.1.48), encoded by actt:DDD63_03560 or brr:C1N80_08300.
- Uridine + TTP <=> H+ + UMP + dTDP in the cytosol. dTTP:uridine 5'-phosphotransferase (EC 2.7.1.48), encoded by actt:DDD63_03560 or brr:C1N80_08300.
- ATP + Uridine <=> ADP + H+ + UMP in the cytosol. ATP:uridine 5'-phosphotransferase (EC 2.7.1.48), encoded by actt:DDD63_03560 or brr:C1N80_08300.
- dATP + Uridine <=> H+ + UMP + dADP in the cytosol. dATP:uridine 5'-phosphotransferase (EC 2.7.1.48), encoded by actt:DDD63_03560 or brr:C1N80_08300.
- ATP + H+ + UMP <=> ADP + UDP in the cytosol. Ump Kinase (EC 2.7.4.14, 2.7.4.22, 2.7.4.4), encoded by gez:FE251_04970 or ske:Sked_19860.
- dATP + Cytidine <=> CMP + H+ + dADP in the cytosol. dATP:cytidine 5'-phosphotransferase (EC 2.7.1.48), encoded by actt:DDD63_03560 or brr:C1N80_08300.
- TTP + Cytidine <=> dTDP + CMP + H+ in the cytosol. dTTP:cytidine 5'-phosphotransferase (EC 2.7.1.48), encoded by actt:DDD63_03560 or brr:C1N80_08300.
- ATP + dTDP <=> ADP + TTP in the cytosol. Dtdp Phosphotransferase (EC 2.7.4.6), encoded by sanw:G7063_05905.
- ATP + H+ + dTMP <=> ADP + dTDP in the cytosol. Thymidylate Kinase (EC 2.7.4.12, 2.7.4.13, 2.7.4.9), encoded by asla:NCTC11923_00765 or apre:CNX65_01510 or sna:Snas_0844.
- CDP + trdrd <=> dCDP + H2O + trdox in the cytosol. 2'-Deoxycytidine diphosphate:oxidized-thioredoxin 2'-oxidoreductase (EC 1.17.4.1), encoded by scz:ABE83_02980 or jpo:G7058_09485 or ncy:NOCYR_4072 or ard:AXF14_05030 or mkr:MKOR_38700.
- dCTP + Cytidine <=> CMP + H+ + dCDP in the cytosol. dCTP:cytidine 5'-phosphotransferase (EC 2.7.1.48), encoded by actt:DDD63_03560 or brr:C1N80_08300.
- ATP + dCDP <=> ADP + dCTP in the cytosol. Dcdp Phosphotransferase (EC 2.7.4.6), encoded by sanw:G7063_05905.
- H2O + H+ + dCTP <=> NH3 + dUTP in the cytosol. Dctp Deaminase (EC 3.5.4.13), encoded by aos:AXE84_03325.
- dUTP + H2O => PPi + 2 H+ + dUMP in the cytosol. Dutp Pyrophosphatase (EC 3.6.1.19, 3.6.1.23), encoded by gez:FE251_03625 or gct:GC56T3_0826 or tfu:Tfu_1935.
- dUMP + H2O => Phosphate + Deoxyuridine in the cytosol. 5'-Nucleotidase (Dump) (EC 3.1.3.5), encoded by cceu:CBR64_11345 or cgv:CGLAU_01430 or vne:CFK40_00060 or elm:ELI_1167 or bih:BIP78_1623 or cej:GC089_00705 or frn:F1C15_11105.
- Deoxycytidine + H2O + H+ <=> Deoxyuridine + NH3 in the cytosol. Deoxycytidine aminohydrolase (EC 3.5.4.14, 3.5.4.5), encoded by xce:Xcel_0998.
- ATP + Deoxyuridine <=> ADP + H+ + dUMP in the cytosol. ATP:deoxyuridine 5'-phosphotransferase (EC 2.7.1.21), encoded by acry:AC20117_08315.
- 5-10-Methylenetetrahydrofolate + dUMP => dTMP + Dihydrofolate in the cytosol. 5,10-Methylenetetrahydrofolate:dUMP C-methyltransferase (EC 2.1.1.45), encoded by ske:Sked_23310.
- dTMP + H2O => Thymidine + Phosphate in the cytosol. 5'-nucleotidase (dTMP) (EC 3.1.3.35, 3.1.3.5), encoded by cceu:CBR64_11345 or cgv:CGLAU_01430 or vne:CFK40_00060 or elm:ELI_1167 or bih:BIP78_1623 or cej:GC089_00705 or frn:F1C15_11105.
- Thymidine + ATP <=> dTMP + ADP + H+ in the cytosol. ATP:thymidine 5'-phosphotransferase (EC 2.7.1.21), encoded by acry:AC20117_08315.
- Phosphate + Thymidine <=> deoxyribose-1-phosphate + Thymine in the cytosol. Thymidine:Phosphate Deoxy-Alpha-D-Ribosyltransferase (EC 2.4.2.2, 2.4.2.4), encoded by lmoi:VV02_10100.
- 5-Methylcytosine + H2O + H+ <=> Thymine + NH3 in the cytosol. 5-Methylcytosine aminohydrolase (EC 3.5.4.1), encoded by prv:G7070_16650.
- Phosphate + Deoxyuridine <=> Uracil + deoxyribose-1-phosphate in the cytosol. deoxyuridine:orthophosphate 2-deoxy-D-ribosyltransferase (EC 2.4.2.1, 2.4.2.23, 2.4.2.3), encoded by lmoi:VV02_10100 or sanw:G7063_04370 or gez:FE251_10295.
- Uracil + PRPP => PPi + H+ + UMP in the cytosol. UMP diphosphorylase (EC 2.4.2.9), encoded by avu:BK816_08325 or sanw:G7063_07945.
- ATP + H+ + dUMP <=> ADP + dUDP in the cytosol. ATP:dUMP phosphotransferase (EC 2.7.4.4, 2.7.4.9), encoded by asla:NCTC11923_00765 or apre:CNX65_01510 or sna:Snas_0844.
- UDP + trdrd <=> dUDP + trdox + H2O in the cytosol. 2'-Deoxyuridine 5'-diphosphate:oxidized-thioredoxin (EC 1.17.4.1), encoded by scz:ABE83_02980 or jpo:G7058_09485 or ncy:NOCYR_4072 or ard:AXF14_05030 or mkr:MKOR_38700.
- dUTP + Cytidine <=> CMP + H+ + dUDP in the cytosol. dUTP:cytidine 5'-phosphotransferase (EC 2.7.1.48), encoded by actt:DDD63_03560 or brr:C1N80_08300.
- ATP + dUDP <=> ADP + dUTP in the cytosol. Dudp Phosphotransferase (EC 2.7.4.6), encoded by sanw:G7063_05905.
- NADPH + H+ + trdox <=> NADP + trdrd in the cytosol. Thioredoxin Reductase (Nadph) (EC 1.6.4.5, 1.8.1.9), encoded by mfj:MFLOJ_11190 or psim:KR76_26690 or myv:G155_14230 or goq:ACH46_10195 or mmar:MODMU_4032 or iva:Isova_3010 or nad:NCTC11293_04798 or tum:CBW65_19860 or dov:DSCO28_35920.
- ATP + H+ + dCMP <=> ADP + dCDP in the cytosol. Cytidylate Kinase (EC 2.7.4.14, 2.7.4.25), encoded by ske:Sked_19860.
- dGTP + Cytidine <=> CMP + H+ + dGDP in the cytosol. dGTP:cytidine 5'-phosphotransferase (EC 2.7.1.48), encoded by actt:DDD63_03560 or brr:C1N80_08300.
- ATP + UDP <=> ADP + UTP in the cytosol. ATP:UDP phosphotransferase (EC 2.7.4.6), encoded by sanw:G7063_05905.
- H2O + CMP <=> Cytosine + alpha-D-Ribose 5-phosphate in the cytosol. Cytidine-5'-Monophosphate Phosphoribohydrolase (EC 3.2.2.10), encoded by fbl:Fbal_2807.
- Cytosine + H2O + H+ => Uracil + NH3 in the cytosol. Cytosine aminohydrolase (EC 3.5.4.1), encoded by prv:G7070_16650.
- (2Z)-3-(carbamoylamino)prop-2-eneperoxoic acid + H2O <=> (2Z)-3-aminoprop-2-eneperoxoic acid + Carbamate + H+ in the cytosol. (Z)-3-ureidoacrylate-peracid amidohydrolase (EC 3.5.1.-, 3.5.1.110), encoded by aea:C2U39_05570 or eke:EK0264_06285.
- (2Z)-3-(carbamoylamino)prop-2-enoate + H2O => (2Z)-3-aminoprop-2-enoate + H+ + Carbamate in the cytosol. Ureidoacrylate Amidohydrolase (EC 3.5.1.110), encoded by aea:C2U39_05570 or eke:EK0264_06285.
- Orotidylic acid + PPi + H+ <=> PRPP + Orotate in the cytosol. OPRT (EC 2.4.2.10), encoded by flh:EJ997_08210.
- S-Dihydroorotate + Chinone <=> Orotate + Quinol in the cytosol. (S)-dihydroorotate:quinone oxidoreductase (EC 1.3.5.2), encoded by gez:FE251_08960.
- dCMP + H2O => Phosphate + Deoxycytidine in the cytosol. 5'-Nucleotidase (Dcmp) (EC 3.1.3.-, 3.1.3.5), encoded by cceu:CBR64_11345 or cgv:CGLAU_01430 or vne:CFK40_00060 or elm:ELI_1167 or bih:BIP78_1623 or cej:GC089_00705 or frn:F1C15_11105.
- H2O + CMP => Phosphate + Cytidine in the cytosol. Cytidine-5'-Monophosphate Phosphohydrolase (EC 3.1.3.5, 3.1.3.91), encoded by cceu:CBR64_11345 or cgv:CGLAU_01430 or vne:CFK40_00060 or elm:ELI_1167 or bih:BIP78_1623 or cej:GC089_00705 or frn:F1C15_11105.
- ATP + Cytidine <=> ADP + CMP + H+ in the cytosol. ATP:cytidine 5'-phosphotransferase (EC 2.7.1.-, 2.7.1.213, 2.7.1.48), encoded by actt:DDD63_03560 or brr:C1N80_08300.
- GTP + Cytidine <=> GDP + CMP + H+ in the cytosol. GTP:cytidine 5'-phosphotransferase (EC 2.7.1.-, 2.7.1.48), encoded by actt:DDD63_03560 or brr:C1N80_08300.
- H2O + 2 ATP + L-Glutamine + H2CO3 => Carbamoylphosphate + 2 ADP + Phosphate + L-Glutamate + 2 H+ in the cytosol. CARBPSYN-RXN (EC 6.3.5.5), encoded by haxi:HAALTHF_04080n or dez:DKM44_05510.
- L-Aspartate + Carbamoylphosphate => Phosphate + H+ + N-Carbamoyl-L-aspartate in the cytosol. ASPCARBTRANS-RXN (EC 2.1.3.2), encoded by cga:Celgi_1784.
- N-Carbamoyl-L-aspartate + H+ <=> H2O + S-Dihydroorotate in the cytosol. Dihydroorotase (EC 3.5.2.3), encoded by celh:GXP71_06795.
- 3-Ureidopropanoate + H2O + 2 H+ => CO2 + NH3 + beta-Alanine in the cytosol. Beta-ureidopropionase (EC 3.5.1.6), encoded by rfs:C1I64_15420 or serw:FY030_04780.
- 3-Ureidoisobutyrate + H2O + 2 H+ => L-3-Amino-isobutyrate + CO2 + NH3 in the cytosol. 3-Ureidoisobutyrate amidohydrolase (EC 3.5.1.6), encoded by rfs:C1I64_15420 or serw:FY030_04780.
- Hydracrylic acid + NADP <=> 3-Oxopropanoate + NADPH + H+ in the cytosol. 3-Hydroxypropionate:Nadp+ Oxidoreductase (EC 1.1.1.-, 1.1.1.298), encoded by gau:GAU_0911 or nsp:BMF81_03069 or ava:Ava_2888.
- 2'-Deoxy-5-hydroxymethylcytidine-5'-diphosphate + ATP <=> 2'-Deoxy-5-hydroxymethylcytidine-5'-triphosphate + ADP in the cytosol. Atp:2'-Deoxy-5-Hydroxymethylcytidine-5'-Diphosphate Phosphotransferase (EC 2.7.4.6), encoded by sanw:G7063_05905.
- 2',3'-Cyclic UMP + H2O <=> 3'-UMP + H+ in the cytosol. 2',3'-Cyclic UMP 3'-nucleotidohydrolase (EC 3.1.4.16), encoded by actt:DDD63_09430 or fpe:Ferpe_1001 or vne:CFK40_00060.
- H2O + 3'-UMP => Phosphate + Uridine in the cytosol. 3'-nucleotidase (3'-UMP) (EC 3.1.3.6), encoded by actt:DDD63_09430 or fpe:Ferpe_1001 or vne:CFK40_00060.
- 2',3'-Cyclic CMP + H2O <=> 3'-CMP + H+ in the cytosol. 2',3'-Cyclic CMP 3'-nucleotidohydrolase (EC 3.1.4.16), encoded by actt:DDD63_09430 or fpe:Ferpe_1001 or vne:CFK40_00060.
- H2O + 3'-CMP => Phosphate + Cytidine in the cytosol. 3'-nucleotidase (3'-cMP) (EC 3.1.3.6), encoded by actt:DDD63_09430 or fpe:Ferpe_1001 or vne:CFK40_00060.
- H+ + Orotidylic acid => CO2 + UMP in the cytosol. ODCase (EC 4.1.1.23), encoded by cet:B8281_13375.
- ATP + CMP + H+ <=> ADP + CDP in the cytosol. Cytidylate Kinase (EC 2.7.4.14, 2.7.4.25), encoded by ske:Sked_19860.

Genes: lkf:DNL43_07905, prv:G7070_16650, xce:Xcel_0998, fbl:Fbal_2807, aea:C2U39_05570, eke:EK0264_06285, scz:ABE83_02980, jpo:G7058_09485, ncy:NOCYR_4072, ard:AXF14_05030, mkr:MKOR_38700, flh:EJ997_08210, mfj:MFLOJ_11190, psim:KR76_26690, myv:G155_14230, goq:ACH46_10195, mmar:MODMU_4032, iva:Isova_3010, nad:NCTC11293_04798, tum:CBW65_19860, dov:DSCO28_35920, hhm:BN341_18130, gez:FE251_10515, gez:FE251_08960, cceu:CBR64_11345, cgv:CGLAU_01430, vne:CFK40_00060, elm:ELI_1167, bih:BIP78_1623, cej:GC089_00705, frn:F1C15_11105, gez:FE251_03625, gct:GC56T3_0826, tfu:Tfu_1935, avu:BK816_08325, sanw:G7063_07945, actt:DDD63_03560, brr:C1N80_08300, haxi:HAALTHF_04080n, dez:DKM44_05510, celh:GXP71_06795, acry:AC20117_08315, rfs:C1I64_15420, serw:FY030_04780, gau:GAU_0911, nsp:BMF81_03069, ava:Ava_2888, sanw:G7063_05905, actt:DDD63_09430, fpe:Ferpe_1001, lmoi:VV02_10100, sanw:G7063_04370, gez:FE251_10295, gez:FE251_04970, ske:Sked_19860, aos:AXE84_03325, cga:Celgi_1784, ske:Sked_23310, cet:B8281_13375, asla:NCTC11923_00765, apre:CNX65_01510, sna:Snas_0844